A KEGG organism pathway
Organism: Taylorella equigenitalis 14/56 (Prokaryotes > Bacteria > Betaproteobacteria > Taylorella)
Derived from the reference map by orthology, which does not show that the pathway is active here.

Reactions:
  (Z)-But-2-ene-1,2,3-tricarboxylate <=> (2S,3R)-3-Hydroxybutane-1,2,3-tricarboxylate. (2S,3R)-3-Hydroxybutane-1,2,3-tricarboxylate <=> (Z)-But-2-ene-1,2,3-tricarboxylate + H2O (R04425, EC 4.2.1.99). Catalysed by aconitate hydratase 2 / 2-methylisocitrate dehydratase: acnB (KUK_0483).
  Propanoyl-CoA <=> Propionyladenylate. Propionyladenylate + CoA <=> AMP + Propanoyl-CoA (R00926, EC 6.2.1.1). Catalysed by acetyl-CoA synthetase: KUK_0449.
  Propionyladenylate <=> Propanoate. ATP + Propanoate <=> Diphosphate + Propionyladenylate (R01354, EC 6.2.1.1). Catalysed by acetyl-CoA synthetase: KUK_0449.
  Enzyme N6-(dihydrolipoyl)lysine => Enzyme N6-(lipoyl)lysine. Enzyme N6-(dihydrolipoyl)lysine + NAD+ <=> Enzyme N6-(lipoyl)lysine + NADH + H+ (R07618, EC 1.8.1.4). Catalysed by dihydrolipoyl dehydrogenase: odhL (KUK_0572), lpdA (KUK_0621).
  Acetyl-CoA => Malonyl-CoA. ATP + Acetyl-CoA + HCO3- <=> ADP + Orthophosphate + Malonyl-CoA (R00742, EC 6.4.1.2). Catalysed by acetyl-CoA carboxylase, biotin carboxylase subunit: fabG (KUK_0276); acetyl-CoA carboxylase carboxyl transferase subunit alpha: accA (KUK_0467); acetyl-CoA carboxylase carboxyl transferase subunit beta: accD (KUK_0066); acetyl-CoA carboxylase biotin carboxyl carrier protein: fabE (KUK_0275).
  Succinate <=> Succinyl-CoA. ATP + Succinate + CoA <=> ADP + Orthophosphate + Succinyl-CoA (R00405, EC 6.2.1.5). Catalysed by succinyl-CoA synthetase alpha subunit: sucD (KUK_1263); succinyl-CoA synthetase beta subunit: sucCD (KUK_1264).

Compounds on the reference map, across all species:
Acetyl-CoA; Succinate; Thiamin diphosphate; Malonyl-CoA; Succinyl-CoA; beta-Alanine; Propanoyl-CoA; 2-Oxobutanoate; Glycerone phosphate; Propanoate; (S)-Lactate; 3-Oxopropanoate; (S)-Lactaldehyde; Propanal; Acrylic acid; Methylglyoxal; Propane-1,2-diol; (S)-Methylmalonyl-CoA; Propynoate; Lactoyl-CoA; Propenoyl-CoA; 3-Hydroxypropanoate; (R)-Methylmalonyl-CoA; Methylmalonate; 2-Methylcitrate; beta-Alanyl-CoA; Propanoyl phosphate; (Z)-But-2-ene-1,2,3-tricarboxylate; (2S,3R)-3-Hydroxybutane-1,2,3-tricarboxylate; Hydroxyacetone; 3-Hydroxypropionyl-CoA; Propane-1-ol; Propionyladenylate; 2-Hydroxybutanoic acid; 3-Oxopropionyl-CoA; (S)-Methylmalonate semialdehyde; Enzyme N6-(lipoyl)lysine; Enzyme N6-(dihydrolipoyl)lysine; 2-(alpha-Hydroxypropyl)thiamine diphosphate; Enzyme N6-(S-propyldihydrolipoyl)lysine; 2-Methyl-trans-aconitate

The pathway described above: Propanoate metabolism - Taylorella equigenitalis 14/56
KEGG pathway teg00640
Class: Metabolism > Carbohydrate metabolism

Related pathways:
  Glycolysis / Gluconeogenesis; Citrate cycle (TCA cycle); Glycine, serine and threonine metabolism; Cysteine and methionine metabolism; Valine, leucine and isoleucine degradation; Pyruvate metabolism; C5-Branched dibasic acid metabolism; Pantothenate and CoA biosynthesis
